Organism: Talaromyces amestolkiae. Proteins placed by automatic annotation (unreviewed entries).

Sub-pathway: L-valine from pyruvate
Step 1 of 4: acetolactate synthase (EC 2.2.1.6). Genes: BHQ10_000804 (A0A364KMN2)
  2 pyruvate + H(+) = (2S)-2-acetolactate + CO2 [RHEA:25249]
Step 2 of 4: ketol-acid reductoisomerase (NADP(+)) (EC 1.1.1.86); ketol-acid reductoisomerase [NAD(P)(+)] (EC 1.1.1.383). Genes: BHQ10_009255 (A0A364LBU9)
  (2R)-2,3-dihydroxy-3-methylbutanoate + NADP(+) = (2S)-2-acetolactate + NADPH + H(+) [RHEA:22068]
  (2R,3R)-2,3-dihydroxy-3-methylpentanoate + NADP(+) = (S)-2-ethyl-2-hydroxy-3-oxobutanoate + NADPH + H(+) [RHEA:13493]
Step 3 of 4: dihydroxy-acid dehydratase (EC 4.2.1.9). Genes: BHQ10_007312 (A0A364L649)
  (2R)-2,3-dihydroxy-3-methylbutanoate = 3-methyl-2-oxobutanoate + H2O [RHEA:24809]
  (2R,3R)-2,3-dihydroxy-3-methylpentanoate = (S)-3-methyl-2-oxopentanoate + H2O [RHEA:27694]
Step 3 of 4: dihydroxy-acid dehydratase (EC 4.2.1.9). Genes: BHQ10_000580 (A0A364KLY7)
  (2R,3R)-2,3-dihydroxy-3-methylpentanoate = (S)-3-methyl-2-oxopentanoate + H2O [RHEA:27694]
  (2R)-2,3-dihydroxy-3-methylbutanoate = 3-methyl-2-oxobutanoate + H2O [RHEA:24809]

Not placed at a step:
Other members. Genes: BHQ10_000120 (A0A364KKM8)

Pathway: L-valine biosynthesis (amino-acid biosynthesis) in Talaromyces amestolkiae.
